CDP-diacylglycerol biosynthesis in Ventosimonas gracilis

Class: Phospholipid metabolism. Proteins placed by automatic annotation (unreviewed entries).

Sub-pathway: CDP-diacylglycerol from sn-glycerol 3-phosphate
Step 3 of 3: phosphatidate cytidylyltransferase (EC 2.7.7.41). Genes: AXE65_02425 (A0A139SU97)
  a 1,2-diacyl-sn-glycero-3-phosphate + CTP + H(+) = a CDP-1,2-diacyl-sn-glycerol + diphosphate [RHEA:16229]
